Organism: Desulfonauticus submarinus. Proteins placed by automatic annotation (unreviewed entries).

Sub-pathway: prephenate from chorismate
Step 1 of 1: chorismate mutase (EC 5.4.99.5); prephenate dehydratase (EC 4.2.1.51). Genes: SAMN04488516_102186 (A0A1H0BIL8)
  chorismate = prephenate [RHEA:13897]
  prephenate + H(+) = 3-phenylpyruvate + CO2 + H2O [RHEA:21648]

Pathway: prephenate biosynthesis (metabolic intermediate biosynthesis) in Desulfonauticus submarinus.
